Peptidyl-diphthamide biosynthesis in Eudyptes filholi

Class: Protein modification. Proteins placed by automatic annotation (unreviewed entries).

Member: diphthine--ammonia ligase (EC 6.3.1.14). Genes: DPH6 (FQV13_0000126, A0A8K0BUD3)
  diphthine-[translation elongation factor 2] + NH4(+) + ATP = diphthamide-[translation elongation factor 2] + AMP + diphosphate + H(+) [RHEA:19753]
Member: 2-(3-amino-3-carboxypropyl)histidine synthase (EC 2.5.1.108). Genes: DPH1 (FQV13_0011304, A0A8K0BJU1)
  L-histidyl-[translation elongation factor 2] + S-adenosyl-L-methionine = 2-[(3S)-amino-3-carboxypropyl]-L-histidyl-[translation elongation factor 2] + S-methyl-5'-thioadenosine + H(+) [RHEA:36783]
Member: diphthine methyl ester synthase (EC 2.1.1.314). Genes: DPH5 (FQV13_0008186, A0A8K0FPX7)
  2-[(3S)-amino-3-carboxypropyl]-L-histidyl-[translation elongation factor 2] + 4 S-adenosyl-L-methionine = diphthine methyl ester-[translation elongation factor 2] + 4 S-adenosyl-L-homocysteine + 3 H(+) [RHEA:42652]
Other members. Genes: DPH2 (FQV13_0005755, A0A8K0BL27)
